Organism: Staphylococcus pseudintermedius. Proteins placed by automatic annotation (unreviewed entries).

Sub-pathway: L-tryptophan from chorismate
Step 2 of 5: anthranilate phosphoribosyltransferase (EC 2.4.2.18). Genes: trpD (EGV54_08855, A0A317YU32)
  N-(5-phospho-beta-D-ribosyl)anthranilate + diphosphate = 5-phospho-alpha-D-ribose 1-diphosphate + anthranilate [RHEA:11768]
Step 3 of 5: phosphoribosylanthranilate isomerase (EC 5.3.1.24). Genes: trpF (EGV54_08865, A0A317YU02)
  N-(5-phospho-beta-D-ribosyl)anthranilate = 1-(2-carboxyphenylamino)-1-deoxy-D-ribulose 5-phosphate [RHEA:21540]
Step 4 of 5: indole-3-glycerol-phosphate synthase (EC 4.1.1.48). Genes: trpC (EGV54_08860, A0A8H9BVI9)
  1-(2-carboxyphenylamino)-1-deoxy-D-ribulose 5-phosphate + H(+) = (1S,2R)-1-C-(indol-3-yl)glycerol 3-phosphate + CO2 + H2O [RHEA:23476]
Step 5 of 5: tryptophan synthase (EC 4.2.1.20). Genes: trpA (EGV54_08875, A0A317YWJ3), trpB (EGV54_08870, A0A8H9BZM9)
  (1S,2R)-1-C-(indol-3-yl)glycerol 3-phosphate + L-serine = D-glyceraldehyde 3-phosphate + L-tryptophan + H2O [RHEA:10532]

Pathway: L-tryptophan biosynthesis (amino-acid biosynthesis) in Staphylococcus pseudintermedius.
